Protoporphyrin-IX biosynthesis in Chryseobacterium luteum

Class: Porphyrin-containing compound metabolism. Proteins placed by automatic annotation (unreviewed entries).

Sub-pathway: 5-aminolevulinate from L-glutamyl-tRNA(Glu)
Step 1 of 2: glutamyl-tRNA reductase (EC 1.2.1.70). Genes: hemA (IX38_00665, A0A085ZX98)
  (S)-4-amino-5-oxopentanoate + tRNA(Glu) + NADP(+) = L-glutamyl-tRNA(Glu) + NADPH + H(+) [RHEA:12344]
Step 2 of 2: glutamate-1-semialdehyde 2,1-aminomutase (EC 5.4.3.8). Genes: hemL (IX38_10255, A0A085ZH75)
  (S)-4-amino-5-oxopentanoate = 5-aminolevulinate [RHEA:14265]

Sub-pathway: coproporphyrinogen-III from 5-aminolevulinate
Step 1 of 4: porphobilinogen synthase (EC 4.2.1.24). Genes: IX38_11075 (A0A085ZHL6)
  2 5-aminolevulinate = porphobilinogen + 2 H2O + H(+) [RHEA:24064]
Step 4 of 4: uroporphyrinogen decarboxylase (EC 4.1.1.37). Genes: hemE (IX38_00690, A0A085ZXA3)
  uroporphyrinogen III + 4 H(+) = coproporphyrinogen III + 4 CO2 [RHEA:19865]

Sub-pathway: protoporphyrinogen-IX from coproporphyrinogen-III (AdoMet route)
Step 1 of 1: coproporphyrinogen dehydrogenase (EC 1.3.98.3). Genes: IX38_15890 (A0A085ZC10)
  coproporphyrinogen III + 2 S-adenosyl-L-methionine = protoporphyrinogen IX + 2 5'-deoxyadenosine + 2 L-methionine + 2 CO2 [RHEA:15425]

Sub-pathway: protoporphyrin-IX from protoporphyrinogen-IX
Step 1 of 1. Genes: IX38_21970 (A0A085YXW6)
  protoporphyrinogen IX + 3 A = protoporphyrin IX + 3 AH2 [RHEA:62000]
